Glycerophospholipid metabolism in Alteribacter keqinensis

Class: Membrane lipid metabolism. Proteins placed by automatic annotation (unreviewed entries).

Member: glycerol-3-phosphate dehydrogenase [NAD(P)(+)] (EC 1.1.1.94); glycerol-3-phosphate dehydrogenase (NAD(+)) (EC 1.1.1.8). Genes: gpsA (EBO34_04030, A0A3M7TU21)
  sn-glycerol 3-phosphate + NAD(+) = dihydroxyacetone phosphate + NADH + H(+) [RHEA:11092]
  sn-glycerol 3-phosphate + NADP(+) = dihydroxyacetone phosphate + NADPH + H(+) [RHEA:11096]
Member: heptaprenylglyceryl phosphate synthase (EC 2.5.1.n9). Genes: pcrB (EBO34_16090, A0A3M7TNB7)
  sn-glycerol 1-phosphate + all-trans-heptaprenyl diphosphate = 3-heptaprenyl-sn-glycero-1-phosphate + diphosphate [RHEA:33495]
